Pathway: Nucleotide excision repair - Cimex lectularius (bed bug)
KEGG pathway clec03420
Organism: Cimex lectularius (bed bug) (Eukaryotes > Animals > Insects > other Insecta)
Genes are placed on KEGG's reference pathway by orthology. The organism may not use every step.
Class: Genetic Information Processing > Replication and repair

[Genes]
* Roc1a (106666282): RING-box protein 1A [K03868; EC 2.3.2.32]
* Cul4 (106672664): cullin-4A isoform X1 [K10609]
* pic (106671251): DNA damage-binding protein 1 isoform X2 [K10610]
* 106666549: DNA damage-binding protein 2-like [K10140]
* Xpc (106665379): DNA repair protein complementing XP-C cells [K10838]
* Rad23 (106664442): UV excision repair protein RAD23 homolog B [K10839]
* 106670935: caltractin-like isoform X2 [K10840]
* 106668263: DNA excision repair protein ERCC-6-like isoform X1 [K10841]
* 106669581: UV-stimulated scaffold protein A-like isoform X2 [K23720]
* RpII215 (106674451): DNA-directed RNA polymerase II subunit RPB1 [K03006; EC 2.7.7.6]
* RpII140 (106669097): DNA-directed RNA polymerase II subunit RPB2 [K03010; EC 2.7.7.6]
* RpII33 (106665697): DNA-directed RNA polymerase II subunit RPB3 [K03011]
* Polr2D (106663200): DNA-directed RNA polymerase II 16 kDa polypeptide [K03012]
* Rpb5 (106668338): DNA-directed RNA polymerases I, II, and III subunit RPABC1 [K03013]
* RpII18 (106662759): DNA-directed RNA polymerases I, II, and III subunit RPABC2 isoform X1 [K03014]
* Rpb7 (106669166): DNA-directed RNA polymerase II subunit RPB7 [K03015]
* Rpb8 (106662971): DNA-directed RNA polymerases I, II, and III subunit RPABC3 [K03016]
* RpII15 (106665481): DNA-directed RNA polymerase II subunit RPB9 [K03017]
* Rpb10 (106663243): DNA-directed RNA polymerases I, II, and III subunit RPABC5 [K03007]
* Rpb11 (106669707): DNA-directed RNA polymerase II subunit RPB11 [K03008]
* 106662724: uncharacterized protein LOC106662724 [K21987]
* Cdk7 (106666543): cyclin-dependent kinase 7 [K02202; EC 2.7.11.22, 2.7.11.23]
* Mat1 (106663211): CDK-activating kinase assembly factor MAT1 [K10842]
* CycH (106664669): cyclin-H [K06634]
* hay (106670342): general transcription and DNA repair factor IIH helicase subunit XPB [K10843; EC 5.6.2.4]
* Xpd (106666130): general transcription and DNA repair factor IIH helicase subunit XPD [K10844; EC 5.6.2.3]
* Tfb5 (106660876): general transcription factor IIH subunit 5 [K10845]
* Tfb1 (106666225): general transcription factor IIH subunit 1 [K03141]
* Ssl1 (106668282): general transcription factor IIH subunit 2 [K03142]
* Tfb4 (106668736): general transcription factor IIH subunit 3 [K03143]
* mrn (106662293): general transcription factor IIH subunit 4 [K03144]
* mus201 (106665668): DNA repair protein complementing XP-G cells homolog [K10846]
* Xpac (106667214): DNA repair protein complementing XP-A cells homolog isoform X1 [K10847]
* RpA-70 (106662336): replication protein A 70 kDa DNA-binding subunit [K07466]
* RPA2 (106667901): replication protein A 32 kDa subunit-B [K10739]
* 106666821: uncharacterized protein LOC106666821 isoform X2 [K10740]
* mei-9 (106673733): DNA repair endonuclease XPF [K10848; EC 3.1.-.-]
* Ercc1 (106674147): DNA excision repair protein ERCC-1 isoform X1 [K10849]
* PolD1 (106670528): DNA polymerase delta catalytic subunit isoform X1 [K02327; EC 2.7.7.7]
* PolD2 (106673387): DNA polymerase delta subunit 2 isoform X1 [K02328]
* 106665136: DNA polymerase delta subunit 3-like [K03504]
* DNApol-epsilon255 (106663202): DNA polymerase epsilon catalytic subunit A [K02324; EC 2.7.7.7]
* DNApol-epsilon58 (106666331): DNA polymerase epsilon subunit 2 [K02325; EC 2.7.7.7]
* Chrac-14 (106665219): DNA polymerase epsilon subunit 3 [K02326; EC 2.7.7.7]
* 106669725: DNA polymerase epsilon subunit 4-like [K03506; EC 2.7.7.7]
* PCNA (106667644): proliferating cell nuclear antigen [K04802]
* 106665092: replication factor C subunit 1-like [K10754]
* RfC4 (106674275): replication factor C subunit 2 [K10755]
* 106666101: replication factor C subunit 4 [K10755]
* RfC3 (106672181): replication factor C subunit 5 [K10756]
* RfC38 (106662908): replication factor C subunit 3 [K10756]
* DNAlig1 (106661569): DNA ligase 1 isoform X1 [K10747; EC 6.5.1.1, 6.5.1.6, 6.5.1.7]
